Organism: Litoreibacter ascidiaceicola. Proteins placed by automatic annotation (unreviewed entries).

Member: 3-deoxy-8-phosphooctulonate synthase (EC 2.5.1.55). Genes: kdsA (SAMN05444273_1053, A0A1M5AEY6)
  D-arabinose 5-phosphate + phosphoenolpyruvate + H2O = 3-deoxy-alpha-D-manno-2-octulosonate-8-phosphate + phosphate [RHEA:14053]

Pathway: lipopolysaccharide biosynthesis (bacterial outer membrane biogenesis) in Litoreibacter ascidiaceicola.
